Pathway: Purine metabolism - Nitrosococcus oceani
KEGG pathway noc00230
Organism: Nitrosococcus oceani (Prokaryotes > Bacteria > other Gammaproteobacteria > Nitrosococcus)
Derived from the reference map by orthology, which does not show that the pathway is active here.
Class: Metabolism > Nucleotide metabolism

Guanine ribonucleotide biosynthesis, IMP => GDP,GTP (module M00050, complete in this genome):
Step 1: IMP => Xanthosine 5'-phosphate. IMP + NAD+ + H2O <=> Xanthosine 5'-phosphate + NADH + H+ (R01130, EC 1.1.1.205). Catalysed by IMP dehydrogenase: Noc_0613.
Step 2: Xanthosine 5'-phosphate => GMP. ATP + Xanthosine 5'-phosphate + Ammonia <=> AMP + Diphosphate + GMP (R01230, EC 6.3.5.2). Catalysed by GMP synthase (glutamine-hydrolysing): Noc_0614. Alternatively: ATP + Xanthosine 5'-phosphate + L-Glutamine + H2O <=> AMP + Diphosphate + GMP + L-Glutamate (R01231, EC 6.3.5.2). Catalysed by GMP synthase (glutamine-hydrolysing): Noc_0614.
Step 3: GMP <=> GDP. ATP + GMP <=> ADP + GDP (R00332, EC 2.7.4.8). Catalysed by guanylate kinase: Noc_1212.
Step 4: GDP <=> GTP. ATP + GDP <=> ADP + GTP (R00330, EC 2.7.4.6). Catalysed by nucleoside-diphosphate kinase: Noc_0899.

Adenine ribonucleotide biosynthesis, IMP => ADP,ATP (module M00049, complete in this genome):
Step 1: IMP => N6-(1,2-Dicarboxyethyl)-AMP. GTP + IMP + L-Aspartate <=> GDP + Orthophosphate + N6-(1,2-Dicarboxyethyl)-AMP (R01135, EC 6.3.4.4). Catalysed by adenylosuccinate synthase: Noc_2585.
Step 2: N6-(1,2-Dicarboxyethyl)-AMP => AMP. N6-(1,2-Dicarboxyethyl)-AMP <=> Fumarate + AMP (R01083, EC 4.3.2.2). Catalysed by adenylosuccinate lyase: Noc_2106.
Step 3: AMP <=> ADP. ATP + AMP <=> 2 ADP (R00127, EC 2.7.4.3). Catalysed by adenylate kinase: Noc_2847.
Step 4: ADP <=> ATP. ATP + NDP <=> ADP + Nucleoside triphosphate (R00331, EC 2.7.4.6). Catalysed by nucleoside-diphosphate kinase: Noc_0899.

Deoxyribonucleotide biosynthesis, ADP/GDP/CDP/UDP => dATP/dGTP/dCTP/dUTP (module M00053, complete in this genome):
Step 1: ADP => dADP. dADP + Thioredoxin disulfide + H2O <=> Thioredoxin + ADP (R02017, EC 1.17.4.1). Catalysed by ribonucleoside-diphosphate reductase alpha chain: Noc_2527; ribonucleoside-diphosphate reductase beta chain: Noc_2528.
Step 2: dADP <=> dATP. ATP + dADP <=> ADP + dATP (R01137, EC 2.7.4.6). Catalysed by nucleoside-diphosphate kinase: Noc_0899.
Step 3: New starting compound: GDP => dGDP. dGDP + Thioredoxin disulfide + H2O <=> GDP + Thioredoxin (R02019, EC 1.17.4.1). Catalysed by ribonucleoside-diphosphate reductase alpha chain: Noc_2527; ribonucleoside-diphosphate reductase beta chain: Noc_2528.
Step 4: dGDP <=> dGTP. ATP + dGDP <=> ADP + dGTP (R01857, EC 2.7.4.6). Catalysed by nucleoside-diphosphate kinase: Noc_0899.
Step 5: New starting compound: CDP => dCDP. dCDP + Thioredoxin disulfide + H2O <=> Thioredoxin + CDP (R02024, EC 1.17.4.1). Catalysed by ribonucleoside-diphosphate reductase alpha chain: Noc_2527; ribonucleoside-diphosphate reductase beta chain: Noc_2528.
Step 6: dCDP => dCTP. ATP + dCDP <=> ADP + dCTP (R02326, EC 2.7.4.6). Catalysed by nucleoside-diphosphate kinase: Noc_0899.
Step 7: New starting compound: UDP => dUDP. dUDP + Thioredoxin disulfide + H2O <=> Thioredoxin + UDP (R02018, EC 1.17.4.1). Catalysed by ribonucleoside-diphosphate reductase alpha chain: Noc_2527; ribonucleoside-diphosphate reductase beta chain: Noc_2528.
Step 8: dUDP => dUTP. ATP + dUDP <=> ADP + dUTP (R02331, EC 2.7.4.6). Catalysed by nucleoside-diphosphate kinase: Noc_0899.

De novo purine biosynthesis, PRPP + glutamine => IMP (module M00048, partly present):
Step 1: 5-Phospho-alpha-D-ribose 1-diphosphate + L-Glutamine => 5-Phosphoribosylamine. 5-Phosphoribosylamine + Diphosphate + L-Glutamate <=> L-Glutamine + 5-Phospho-alpha-D-ribose 1-diphosphate + H2O (R01072, EC 2.4.2.14). Catalysed by amidophosphoribosyltransferase: Noc_1671.
Step 2: 5-Phosphoribosylamine => 5'-Phosphoribosylglycinamide. ATP + 5-Phosphoribosylamine + Glycine <=> ADP + Orthophosphate + 5'-Phosphoribosylglycinamide (R04144, EC 6.3.4.13). Catalysed by phosphoribosylamine---glycine ligase: Noc_2827.
Step 3: 5'-Phosphoribosylglycinamide => 5'-Phosphoribosyl-N-formylglycinamide. 10-Formyltetrahydrofolate + 5'-Phosphoribosylglycinamide <=> Tetrahydrofolate + 5'-Phosphoribosyl-N-formylglycinamide (R04325, EC 2.1.2.2). Catalysed by phosphoribosylglycinamide formyltransferase 1: Noc_1181.
Step 4: 5'-Phosphoribosyl-N-formylglycinamide => 2-(Formamido)-N1-(5'-phosphoribosyl)acetamidine. ATP + 5'-Phosphoribosyl-N-formylglycinamide + L-Glutamine + H2O <=> ADP + Orthophosphate + 2-(Formamido)-N1-(5'-phosphoribosyl)acetamidine + L-Glutamate (R04463, EC 6.3.5.3). Catalysed by phosphoribosylformylglycinamidine synthase: Noc_1907.
Step 5: 2-(Formamido)-N1-(5'-phosphoribosyl)acetamidine => Aminoimidazole ribotide. ATP + 2-(Formamido)-N1-(5'-phosphoribosyl)acetamidine <=> ADP + Orthophosphate + Aminoimidazole ribotide (R04208, EC 6.3.3.1). Catalysed by phosphoribosylformylglycinamidine cyclo-ligase: Noc_1182.
Step 6: Aminoimidazole ribotide => 5-Carboxyamino-1-(5-phospho-D-ribosyl)imidazole. Reaction R07404. No gene is listed for this step.
Step 7: 5-Carboxyamino-1-(5-phospho-D-ribosyl)imidazole <=> 1-(5-Phospho-D-ribosyl)-5-amino-4-imidazolecarboxylate (R07405, EC 5.4.99.18). Catalysed by 5-(carboxyamino)imidazole ribonucleotide mutase: Noc_3009.
Step 8: 1-(5-Phospho-D-ribosyl)-5-amino-4-imidazolecarboxylate <=> 1-(5'-Phosphoribosyl)-5-amino-4-(N-succinocarboxamide)-imidazole. ATP + 1-(5-Phospho-D-ribosyl)-5-amino-4-imidazolecarboxylate + L-Aspartate <=> ADP + Orthophosphate + 1-(5'-Phosphoribosyl)-5-amino-4-(N-succinocarboxamide)-imidazole (R04591, EC 6.3.2.6). Catalysed by phosphoribosylaminoimidazole-succinocarboxamide synthase: Noc_2522.
Step 9: 1-(5'-Phosphoribosyl)-5-amino-4-(N-succinocarboxamide)-imidazole <=> 1-(5'-Phosphoribosyl)-5-amino-4-imidazolecarboxamide. 1-(5'-Phosphoribosyl)-5-amino-4-(N-succinocarboxamide)-imidazole <=> Fumarate + 1-(5'-Phosphoribosyl)-5-amino-4-imidazolecarboxamide (R04559, EC 4.3.2.2). Catalysed by adenylosuccinate lyase: Noc_2106.
Step 10: 1-(5'-Phosphoribosyl)-5-amino-4-imidazolecarboxamide => 1-(5'-Phosphoribosyl)-5-formamido-4-imidazolecarboxamide. 10-Formyltetrahydrofolate + 1-(5'-Phosphoribosyl)-5-amino-4-imidazolecarboxamide <=> Tetrahydrofolate + 1-(5'-Phosphoribosyl)-5-formamido-4-imidazolecarboxamide (R04560, EC 2.1.2.3). Catalysed by phosphoribosylaminoimidazolecarboxamide formyltransferase / IMP cyclohydrolase: Noc_1048.
Step 11: 1-(5'-Phosphoribosyl)-5-formamido-4-imidazolecarboxamide <=> IMP. IMP + H2O <=> 1-(5'-Phosphoribosyl)-5-formamido-4-imidazolecarboxamide (R01127, EC 3.5.4.10). Catalysed by phosphoribosylaminoimidazolecarboxamide formyltransferase / IMP cyclohydrolase: Noc_1048.

Adenine ribonucleotide degradation, AMP => Urate (module M00958, partly present):
Step 1: AMP => IMP. Reaction R00181. No gene is listed for this step.
Step 2: IMP => Inosine. IMP + H2O <=> Inosine + Orthophosphate (R01126, EC 3.1.3.5). Catalysed by 5'-nucleotidase: Noc_1810; 5'/3'-nucleotidase: Noc_0789.
Step 3: From the substrate of step 1: AMP => Adenosine. AMP + H2O <=> Adenosine + Orthophosphate (R00183, EC 3.1.3.5). Catalysed by 5'-nucleotidase: Noc_1810; 5'/3'-nucleotidase: Noc_0789.
Step 4: Adenosine => Inosine. Adenosine + H2O <=> Inosine + Ammonia (R01560, EC 3.5.4.4). Catalysed by purine-nucleoside/S-methyl-5'-thioadenosine phosphorylase / adenosine deaminase: Noc_0579.
Step 5: Inosine <=> Hypoxanthine. Inosine + Orthophosphate <=> Hypoxanthine + alpha-D-Ribose 1-phosphate (R01863, EC 2.4.2.1). Catalysed by purine-nucleoside/S-methyl-5'-thioadenosine phosphorylase / adenosine deaminase: Noc_0579.
Step 6: Hypoxanthine => Xanthine. Reaction R01768 or R01769. No gene is listed for this step.
Step 7: Xanthine => Urate. Reaction R02103 or R02107. No gene is listed for this step.

Guanine ribonucleotide degradation, GMP => Urate (module M00959, partly present):
Step 1: GMP => Guanosine. GMP + H2O <=> Guanosine + Orthophosphate (R01227, EC 3.1.3.5). Catalysed by 5'-nucleotidase: Noc_1810; 5'/3'-nucleotidase: Noc_0789.
Step 2: Guanosine <=> Guanine. Guanosine + Orthophosphate <=> Guanine + alpha-D-Ribose 1-phosphate (R02147, EC 2.4.2.1). Catalysed by purine-nucleoside/S-methyl-5'-thioadenosine phosphorylase / adenosine deaminase: Noc_0579.
Step 3: Guanine => Xanthine. Guanine + H2O <=> Xanthine + Ammonia (R01676, EC 3.5.4.3). Catalysed by guanine deaminase: Noc_1166.
Step 4: Xanthine => Urate. Reaction R02103 or R02107. No gene is listed for this step.

Further reactions:
* D-Ribose 5-phosphate => 5-Phospho-alpha-D-ribose 1-diphosphate. ATP + D-Ribose 5-phosphate <=> AMP + 5-Phospho-alpha-D-ribose 1-diphosphate (R01049, EC 2.7.6.1). Catalysed by ribose-phosphate pyrophosphokinase: Noc_0514, Noc_0983.
* 1-(5'-Phosphoribosyl)-5-amino-4-imidazolecarboxamide <=> 5-Amino-4-imidazolecarboxyamide. 1-(5'-Phosphoribosyl)-5-amino-4-imidazolecarboxamide + Diphosphate <=> 5-Amino-4-imidazolecarboxyamide + 5-Phospho-alpha-D-ribose 1-diphosphate (R04378, EC 2.4.2.7). Catalysed by adenine phosphoribosyltransferase: Noc_0169.
* Hypoxanthine => IMP. IMP + Diphosphate <=> Hypoxanthine + 5-Phospho-alpha-D-ribose 1-diphosphate (R01132, EC 2.4.2.8). Catalysed by hypoxanthine phosphoribosyltransferase: Noc_0456.
* dAMP <=> dADP. ATP + dAMP <=> ADP + dADP (R01547, EC 2.7.4.3). Catalysed by adenylate kinase: Noc_2847.
* dAMP <=> Deoxyadenosine. dAMP + H2O <=> Deoxyadenosine + Orthophosphate (R02088, EC 3.1.3.5). Catalysed by 5'-nucleotidase: Noc_1810; 5'/3'-nucleotidase: Noc_0789.
* AMP <=> Adenine. AMP + Diphosphate <=> Adenine + 5-Phospho-alpha-D-ribose 1-diphosphate (R00190, EC 2.4.2.7). Catalysed by adenine phosphoribosyltransferase: Noc_0169.
* Adenosine <=> AMP. ATP + Adenosine <=> ADP + AMP (R00185, EC 2.7.1.20). Catalysed by adenosine kinase: Noc_2548.
* Adenosine <=> Adenine. Adenosine + Orthophosphate <=> Adenine + alpha-D-Ribose 1-phosphate (R01561, EC 2.4.2.1). Catalysed by purine-nucleoside/S-methyl-5'-thioadenosine phosphorylase / adenosine deaminase: Noc_0579.
* Xanthine => Xanthosine 5'-phosphate. Xanthosine 5'-phosphate + Diphosphate <=> Xanthine + 5-Phospho-alpha-D-ribose 1-diphosphate (R02142, EC 2.4.2.8). Catalysed by hypoxanthine phosphoribosyltransferase: Noc_0456.
* Xanthosine 5'-phosphate => Xanthosine. Xanthosine 5'-phosphate + H2O <=> Xanthosine + Orthophosphate (R02719, EC 3.1.3.5). Catalysed by 5'-nucleotidase: Noc_1810; 5'/3'-nucleotidase: Noc_0789.
* Urea => HCO3- + Ammonia. Urea + 2 H2O <=> HCO3- + 2 Ammonia (R13420, EC 3.5.1.5). Catalysed by urease subunit alpha: Noc_2880; urease subunit beta: Noc_2881; urease subunit gamma: Noc_2882.
* P1,P4-Bis(5'-adenosyl)tetraphosphate => ADP. P1,P4-Bis(5'-adenosyl)tetraphosphate + H2O <=> 2 ADP (R00125, EC 3.6.1.41). Catalysed by bis(5'-nucleosyl)-tetraphosphatase (symmetrical): Noc_1345.
* P1,P4-Bis(5'-adenosyl)tetraphosphate => ATP. P1,P4-Bis(5'-adenosyl)tetraphosphate + H2O <=> ATP + AMP (R00184, EC 3.6.1.17). Catalysed by bis(5'-nucleosidyl)-tetraphosphatase: Noc_1415.
* ATP => 3',5'-Cyclic AMP. ATP <=> 3',5'-Cyclic AMP + Diphosphate (R00089, EC 4.6.1.1). Catalysed by adenylate cyclase: Noc_1062.
* 3',5'-Cyclic AMP => AMP. 3',5'-Cyclic AMP + H2O <=> AMP (R00191, EC 3.1.4.53). Catalysed by 3',5'-cyclic-AMP phosphodiesterase: Noc_0192.
* Guanine => GMP. GMP + Diphosphate <=> Guanine + 5-Phospho-alpha-D-ribose 1-diphosphate (R01229, EC 2.4.2.8). Catalysed by hypoxanthine phosphoribosyltransferase: Noc_0456.
* dGTP => dGMP. dGTP + H2O <=> dGMP + Diphosphate (R01855, EC 3.6.1.-). Catalysed by XTP/dITP diphosphohydrolase: Noc_2443.
* dGMP <=> Deoxyguanosine. dGMP + H2O <=> Deoxyguanosine + Orthophosphate (R01968, EC 3.1.3.5). Catalysed by 5'-nucleotidase: Noc_1810; 5'/3'-nucleotidase: Noc_0789.
* dGMP <=> dGDP. ATP + dGMP <=> ADP + dGDP (R02090, EC 2.7.4.8). Catalysed by guanylate kinase: Noc_1212.
* N6-Succino-2-amino-2'-deoxyadenylate => dZMP. N6-Succino-2-amino-2'-deoxyadenylate <=> dZMP + Fumarate (R12851, EC 4.3.2.2). Catalysed by adenylosuccinate lyase: Noc_2106.
* dZMP => dZDP. dZMP + ATP <=> dZDP + ADP (R12852, EC 2.7.4.8). Catalysed by guanylate kinase: Noc_1212.
* dZDP => dZTP. dZDP + ATP <=> dZTP + ADP (R12853, EC 2.7.4.6). Catalysed by nucleoside-diphosphate kinase: Noc_0899.
* GTP => Guanosine 3'-diphosphate 5'-triphosphate. ATP + GTP <=> AMP + Guanosine 3'-diphosphate 5'-triphosphate (R00429, EC 2.7.6.5). Catalysed by GTP pyrophosphokinase: Noc_1300; GTP diphosphokinase / guanosine-3',5'-bis(diphosphate) 3'-diphosphatase: Noc_1214.
* Guanosine 3'-diphosphate 5'-triphosphate <=> Guanosine 3',5'-bis(diphosphate). Guanosine 3'-diphosphate 5'-triphosphate + H2O <=> Guanosine 3',5'-bis(diphosphate) + Orthophosphate (R03409, EC 3.6.1.11, 3.6.1.40). Catalysed by exopolyphosphatase / guanosine-5'-triphosphate,3'-diphosphate pyrophosphatase: Noc_2394.
* Guanosine 3',5'-bis(diphosphate) <=> GDP. Guanosine 3',5'-bis(diphosphate) + H2O <=> GDP + Diphosphate (R00336, EC 3.1.7.2). Catalysed by GTP diphosphokinase / guanosine-3',5'-bis(diphosphate) 3'-diphosphatase: Noc_1214.
* GTP => 3',5'-Cyclic GMP. GTP <=> 3',5'-Cyclic GMP + Diphosphate (R00434, EC 4.6.1.1). Catalysed by adenylate cyclase: Noc_1062.
* GTP => P1,P4-Bis(5'-guanosyl) tetraphosphate. P1,P4-Bis(5'-guanosyl) tetraphosphate + H2O <=> GTP + GMP (R01232, EC 3.6.1.17). Catalysed by bis(5'-nucleosidyl)-tetraphosphatase: Noc_1415.
* IDP <=> ITP. ATP + IDP <=> ADP + ITP (R00722, EC 2.7.4.6). Catalysed by nucleoside-diphosphate kinase: Noc_0899.
* ITP => IMP. ITP + H2O <=> IMP + Diphosphate (R00720, EC 3.6.1.66). Catalysed by XTP/dITP diphosphohydrolase: Noc_2443.
* ADP-ribose => D-Ribose 5-phosphate. ADP-ribose + H2O <=> AMP + D-Ribose 5-phosphate (R01054, EC 3.6.1.13, 3.6.1.-). Catalysed by ADP-ribose diphosphatase: Noc_2512; ADP compounds hydrolase: Noc_2420.
* alpha-D-Ribose 1-phosphate <=> D-Ribose 5-phosphate (R01057, EC 5.4.2.2). Catalysed by phosphoglucomutase: Noc_1719; phosphomannomutase / phosphoglucomutase: Noc_2994.
* P1,P4-Bis(5'-xanthosyl) tetraphosphate => XTP. P1,P4-Bis(5'-xanthosyl) tetraphosphate + H2O <=> XTP + Xanthosine 5'-phosphate (R02805, EC 3.6.1.17). Catalysed by bis(5'-nucleosidyl)-tetraphosphatase: Noc_1415.
* XTP => Xanthosine 5'-phosphate. XTP + H2O <=> Xanthosine 5'-phosphate + Diphosphate (R02720, EC 3.6.1.66). Catalysed by XTP/dITP diphosphohydrolase: Noc_2443.
* dIDP <=> dITP. ATP + dIDP <=> ADP + dITP (R03530, EC 2.7.4.6). Catalysed by nucleoside-diphosphate kinase: Noc_0899.
* dITP => 2'-Deoxyinosine 5'-phosphate. dITP + H2O <=> 2'-Deoxyinosine 5'-phosphate + Diphosphate (R03531, EC 3.6.1.66). Catalysed by XTP/dITP diphosphohydrolase: Noc_2443.
* 3'-AMP => Adenosine. 3'-AMP + H2O <=> Adenosine + Orthophosphate (R01562, EC 3.1.3.6). Catalysed by 5'/3'-nucleotidase: Noc_0789.
* Guanosine 3'-phosphate => Guanosine. Guanosine 3'-phosphate + H2O <=> Guanosine + Orthophosphate (R02148, EC 3.1.3.6). Catalysed by 5'/3'-nucleotidase: Noc_0789.
* Sulfate => Adenylyl sulfate. ATP + Sulfate <=> Diphosphate + Adenylyl sulfate (R00529, EC 2.7.7.4). Catalysed by sulfate adenylyltransferase subunit 1: Noc_2288; sulfate adenylyltransferase subunit 2: Noc_2289.
* Adenylyl sulfate => 3'-Phosphoadenylyl sulfate. ATP + Adenylyl sulfate <=> ADP + 3'-Phosphoadenylyl sulfate (R00509, EC 2.7.1.25). Catalysed by adenylylsulfate kinase: Noc_2482.

Compounds on the reference map, across all species:
ATP; ADP; CO2; Ammonia; AMP; GDP; Glycine; DNA; GTP; RNA; Glyoxylate; 3'-Phosphoadenylyl sulfate; Adenosine 3',5'-bisphosphate; Sulfate; L-Glutamine; ITP; Urea; IDP; D-Ribose 5-phosphate; 5-Phospho-alpha-D-ribose 1-diphosphate; IMP; dATP; GMP; Adenine; Carbamoyl phosphate; dADP; Oxalate; Adenosine; Adenylyl sulfate; Guanine; Hypoxanthine; dGTP; HCO3-; Inosine; ADP-ribose; Deoxyguanosine; dAMP; dGDP; dGMP; Urate; Xanthine; Guanosine; Allantoate; Deoxyadenosine; 3',5'-Cyclic AMP; (S)-Ureidoglycolate; alpha-D-Ribose 1-phosphate; Xanthosine 5'-phosphate; XTP; Oxalureate; 3',5'-Cyclic GMP; Guanosine 3',5'-bis(diphosphate); P1,P4-Bis(5'-adenosyl)tetraphosphate; P1,P4-Bis(5'-guanosyl) tetraphosphate; dIDP; dITP; 3'-AMP; Oxamate; Xanthosine; (S)-Ureidoglycine; (R)(-)-Allantoin; (S)-Allantoin; 2',3'-Cyclic AMP; N-Formiminoglycine; 5-Phosphoribosylamine; Aminoimidazole ribotide; Adenosine tetraphosphate; Inosine 5'-tetraphosphate; N6-(1,2-Dicarboxyethyl)-AMP; 5'-Phosphoribosylglycinamide; 5-Amino-4-imidazolecarboxyamide; 5'-Phosphoribosyl-N-formylglycinamide; P1,P4-Bis(5'-xanthosyl) tetraphosphate; Guanosine 3'-diphosphate 5'-triphosphate; 2-(Formamido)-N1-(5'-phosphoribosyl)acetamidine; 1-(5'-Phosphoribosyl)-5-amino-4-imidazolecarboxamide; 1-(5'-Phosphoribosyl)-5-formamido-4-imidazolecarboxamide; 1-(5-Phospho-D-ribosyl)-5-amino-4-imidazolecarboxylate; 1-(5'-Phosphoribosyl)-5-amino-4-(N-succinocarboxamide)-imidazole; 5-Aminoimidazole; Deoxyinosine; Urate-3-ribonucleoside; 5-Ureido-4-imidazole carboxylate; 5-Amino-4-imidazole carboxylate; Acetyl adenylate; Guanosine 3'-phosphate; 2',3'-Cyclic GMP; Imidazolone; 2'-Deoxyinosine 5'-phosphate; P1,P3-Bis(5'-adenosyl) triphosphate; 5'-Benzoylphosphoadenosine; 5'-Butyrylphosphoinosine; 5-Hydroxyisourate; 5-Hydroxy-2-oxo-4-ureido-2,5-dihydro-1H-imidazole-5-carboxylate; 5-Carboxyamino-1-(5-phospho-D-ribosyl)imidazole; N6-Succino-2-amino-2'-deoxyadenylate; dZMP; dZDP; dZTP; 8-Hydroxyadenine; 2,8-Dihydroxyadenine

Modules complete in this genome:
* Adenine ribonucleotide biosynthesis, IMP => ADP,ATP (M00049)
* Guanine ribonucleotide biosynthesis, IMP => GDP,GTP (M00050)
* Deoxyribonucleotide biosynthesis, ADP/GDP/CDP/UDP => dATP/dGTP/dCTP/dUTP (M00053)
* PRPP biosynthesis, ribose-5P => PRPP (M00005)

Related pathways:
* Pentose phosphate pathway; Arginine biosynthesis; Alanine, aspartate and glutamate metabolism; Glycine, serine and threonine metabolism; Histidine metabolism; Glyoxylate and dicarboxylate metabolism; Thiamine metabolism; Riboflavin metabolism; Folate biosynthesis
